A KEGG organism pathway
Organism: Cedecea lapagei (Prokaryotes > Bacteria > Enterobacteria > Cedecea)
Derived from the reference map by orthology, which does not show that the pathway is active here.

[Reaction sequence 1]
(1) Acetyl-CoA + Oxaloacetate <=> Citrate. Citrate + CoA <=> Acetyl-CoA + H2O + Oxaloacetate (R00351, EC 2.3.3.1). Catalysed by citrate synthase: gltA (NCTC11466_03254).
(2) Citrate <=> cis-Aconitate. Citrate <=> cis-Aconitate + H2O (R01325, EC 4.2.1.3). Catalysed by aconitate hydratase 2 / 2-methylisocitrate dehydratase: acnB (NCTC11466_03803); aconitate hydratase A / 2-methylisocitrate dehydratase: acnA (NCTC11466_01902).
(3) cis-Aconitate <=> Isocitrate. Isocitrate <=> cis-Aconitate + H2O (R01900, EC 4.2.1.3). Catalysed by aconitate hydratase 2 / 2-methylisocitrate dehydratase: acnB; aconitate hydratase A / 2-methylisocitrate dehydratase: acnA.
(4) Isocitrate => Glyoxylate. Isocitrate <=> Succinate + Glyoxylate (R00479, EC 4.1.3.1). Catalysed by isocitrate/methylisocitrate lyase: aceA (NCTC11466_04327).
(5) Acetyl-CoA + Glyoxylate <=> (S)-Malate. (S)-Malate + CoA <=> Acetyl-CoA + H2O + Glyoxylate (R00472, EC 2.3.3.9). Catalysed by malate synthase: aceB (NCTC11466_04328).
(6) (S)-Malate <=> Oxaloacetate. (S)-Malate + NAD+ <=> Oxaloacetate + NADH + H+ (R00342, EC 1.1.1.37). Catalysed by malate dehydrogenase: mdh (NCTC11466_00310).

[Further reactions]
  Propanoyl-CoA => (S)-Methylmalonyl-CoA. ATP + Propanoyl-CoA + HCO3- <=> ADP + Orthophosphate + (S)-Methylmalonyl-CoA (R01859, EC 6.4.1.3). Catalysed by acetyl-CoA/propionyl-CoA/long-chain acyl-CoA carboxylase, biotin carboxylase, biotin carboxyl carrier protein: accC_2 (NCTC11466_01217).
  2-Phosphoglycolate => Glycolate. 2-Phosphoglycolate + H2O <=> Glycolate + Orthophosphate (R01334, EC 3.1.3.18). Catalysed by phosphoglycolate phosphatase: gph (NCTC11466_00179).
  Hydrogen peroxide => Oxygen. 2 Hydrogen peroxide <=> Oxygen + 2 H2O (R00009, EC 1.11.1.6). Catalysed by catalase: katA_1 (NCTC11466_01330).
  Glycine => L-Serine. 5,10-Methylenetetrahydrofolate + Glycine + H2O <=> Tetrahydrofolate + L-Serine (R00945, EC 2.1.2.1). Catalysed by glycine hydroxymethyltransferase: glyA (NCTC11466_00950).
  Hydroxypyruvate => D-Glycerate. D-Glycerate + NAD+ <=> Hydroxypyruvate + NADH + H+ (R01388, EC 1.1.1.81). Catalysed by glyoxylate/hydroxypyruvate/2-ketogluconate reductase: ghrB (NCTC11466_04685); glyoxylate/hydroxypyruvate reductase: ghrA (NCTC11466_02878).
  Hydroxypyruvate => D-Glycerate. D-Glycerate + NADP+ <=> Hydroxypyruvate + NADPH + H+ (R01392, EC 1.1.1.79, 1.1.1.81). Catalysed by glyoxylate/hydroxypyruvate/2-ketogluconate reductase: ghrB; glyoxylate/hydroxypyruvate reductase: ghrA.
  Glycine => Ammonia. Glycine + Tetrahydrofolate + NAD+ <=> 5,10-Methylenetetrahydrofolate + Ammonia + CO2 + NADH + H+ (R01221, EC 1.4.1.27). Catalysed by glycine cleavage system P protein (glycine dehydrogenase): gcvP (NCTC11466_00620); dihydrolipoyl dehydrogenase: lpdA (NCTC11466_03805); glycine cleavage system T protein (aminomethyltransferase): gcvT (NCTC11466_00618); glycine cleavage system H protein: gcvH (NCTC11466_00619).
  Oxalate => Formate. Oxalate <=> Formate + CO2 (R00522, EC 4.1.1.2). Catalysed by oxalate decarboxylase: oxdD (NCTC11466_01172).
  Formate <=> CO2. Formate + NAD+ <=> H+ + CO2 + NADH (R00519, EC 1.17.1.9). Catalysed by formate dehydrogenase iron-sulfur subunit: fdoH (NCTC11466_00048); formate dehydrogenase subunit gamma: fdoI (NCTC11466_00047).
  Glycolate <=> Glyoxylate. Glycolate + NADP+ <=> Glyoxylate + NADPH + H+ (R00465, EC 1.1.1.79). Catalysed by glyoxylate/hydroxypyruvate/2-ketogluconate reductase: ghrB; glyoxylate/hydroxypyruvate reductase: ghrA.
  L-Glutamate => L-Glutamine. ATP + L-Glutamate + Ammonia <=> ADP + Orthophosphate + L-Glutamine (R00253, EC 6.3.1.2). Catalysed by glutamine synthetase: glnA (NCTC11466_04593).
  D-Glycerate <=> 2-Hydroxy-3-oxopropanoate. D-Glycerate + NAD+ <=> 2-Hydroxy-3-oxopropanoate + NADH + H+ (R01745, EC 1.1.1.60). Catalysed by 2-hydroxy-3-oxopropionate reductase: garR (NCTC11466_04585).
  D-Glycerate <=> 2-Hydroxy-3-oxopropanoate. D-Glycerate + NADP+ <=> 2-Hydroxy-3-oxopropanoate + NADPH + H+ (R01747, EC 1.1.1.60). Catalysed by 2-hydroxy-3-oxopropionate reductase: garR.
  D-Glycerate => 2-Phospho-D-glycerate. D-Glycerate + ATP <=> 2-Phospho-D-glycerate + ADP (R08572, EC 2.7.1.165). Catalysed by glycerate 2-kinase: glxK_1 (NCTC11466_00326), glxK_2 (NCTC11466_04584).
  Acetate => Acetyl-CoA. ATP + Acetate + CoA <=> AMP + Diphosphate + Acetyl-CoA (R00235, EC 6.2.1.1). Catalysed by acetyl-CoA synthetase: acs (NCTC11466_04249).
  4-Hydroxy-2-oxoglutarate <=> Pyruvate + Glyoxylate (R00470, EC 4.1.3.42). Catalysed by 2-dehydro-3-deoxyphosphogluconate aldolase / (4S)-4-hydroxy-2-oxoglutarate aldolase: eda (NCTC11466_01777).
  N-Formylderivatives => Formate. N-Formyl-L-glutamate + H2O <=> Formate + L-Glutamate (R00525, EC 3.5.1.68). Catalysed by N-formylglutamate deformylase: NCTC11466_02018.
  N-Formylderivatives => Formate. 10-Formyltetrahydrofolate + H2O <=> Formate + Tetrahydrofolate (R00944, EC 3.5.1.10). Catalysed by formyltetrahydrofolate deformylase: purU (NCTC11466_01959).

Name of this pathway: Glyoxylate and dicarboxylate metabolism - Cedecea lapagei
KEGG pathway clap00630
Class: Metabolism > Carbohydrate metabolism

[Modules complete in this genome]
  Glyoxylate cycle (M00012)
  Glycine cleavage system (M00621)
